# ABC transporters - Corynebacterium sphenisci
KEGG pathway csph02010
Organism: Corynebacterium sphenisci (Prokaryotes > Bacteria > Actinomycetota > Corynebacterium)
Derived from the reference map by orthology, which does not show that the pathway is active here.
Class: Environmental Information Processing > Membrane transport

[Interactions and regulation (reference wiring, genes placed by orthology)]
* Orthophosphate is linked to the complex of pstB + CSPHI_10030 [pstA] + CSPHI_10040 [pstS] (relation type not given).
* Lipopolysaccharide is linked to the complex of CSPHI_00415 [wzt] + CSPHI_00420 [wzm] (relation type not given).
* Hemine is linked to the complex of CSPHI_03100 [hrtA] + CSPHI_03095 [hrtB] (relation type not given).
* Fe3+ is linked to the complex of CSPHI_10280 [afuC] + CSPHI_10275 [afuB] + CSPHI_10270 [afuA] (relation type not given).
* Molybdate is linked to CSPHI_04215 [modA] (relation type not given).
* Maltose/Maltodextrin is linked to CSPHI_03685 [msmX]/CSPHI_09580 [msmX] (relation type not given).
* Betaine/Choline/L-Proline is linked to the complex of CSPHI_11425 [opuA] + CSPHI_11420 [opuBD] + CSPHI_11410 [opuC] (relation type not given).
* Galactose oligosaccharide/Cyclomaltodextrin/Maltodextrin is linked to CSPHI_03685 [msmX]/CSPHI_09580 [msmX] (relation type not given).
* Melibiose/Raffinose/Isomaltotriose is linked to CSPHI_03685 [msmX]/CSPHI_09580 [msmX] (relation type not given).
* Mannitol/D-Sorbitol is linked to CSPHI_03685 [msmX]/CSPHI_09580 [msmX] (relation type not given).
* D-Methionine is linked to the complex of CSPHI_02245 [metN] + CSPHI_02240 [metI] + CSPHI_02250 [metQ] (relation type not given).
* Sucrose/Maltose/alpha,alpha-Trehalose is linked to CSPHI_03685 [msmX]/CSPHI_09580 [msmX] (relation type not given).
* Oligopeptide is linked to the complex of CSPHI_01870 [oppF] + CSPHI_01875 [oppC] + CSPHI_01880 [oppB] + CSPHI_01885 [oppA]/CSPHI_01890 [oppA] (relation type not given).
* alpha,alpha-Trehalose/Maltose is linked to the complex of CSPHI_03680 [thuG]/CSPHI_09595 [thuG] + CSPHI_03675 [thuF] + CSPHI_03670 [thuE]/CSPHI_09585 [thuE] (relation type not given).
* Cellobiose is linked to CSPHI_03685 [msmX]/CSPHI_09580 [msmX] (relation type not given).
* alpha-1,5-L-Arabinobiose/alpha-1,5-L-Arabinotriose/alpha-1,5-L-Arabinotetraose is linked to CSPHI_03685 [msmX]/CSPHI_09580 [msmX] (relation type not given).
* Chitobiose is linked to CSPHI_03685 [msmX]/CSPHI_09580 [msmX] (relation type not given).
* Coelichelin/Fe-enterobactin is linked to the complex of CSPHI_01645 [fagD] group (CSPHI_01645 [fagD], CSPHI_11095 [fagD], CSPHI_11115 [fagD], CSPHI_11140 [fagD]) + CSPHI_01620 [fepD]/CSPHI_01710 [fepD]/CSPHI_11155 [fepD] + CSPHI_01610 [fepC]/CSPHI_01730 [fepC]/CSPHI_11145 [fepC] + CSPHI_01615 [fepG]/CSPHI_01715 [fepG]/CSPHI_11150 [fepG] (relation type not given).
* D-Glucose/D-Mannose is linked to CSPHI_03685 [msmX]/CSPHI_09580 [msmX] (relation type not given).
* Zinc cation is linked to the complex of CSPHI_06855 [znuC] + CSPHI_06850 [znuB] + CSPHI_06860 [znuA] (relation type not given).
* Cobalt ion is linked to the complex of CSPHI_09930 [cbiQ] + CSPHI_09925 [cbiO] + CSPHI_09935 [cbiN] (relation type not given).
* Nickel is linked to the complex of CSPHI_09930 [cbiQ] + CSPHI_09925 [cbiO] (relation type not given).
* Biotin is linked to the complex of CSPHI_05600 [bioN] + CSPHI_05605 [bioM] + CSPHI_05610 [bioY] (relation type not given).
* Biotin is linked to the complex of CSPHI_03805 [ecfT]/CSPHI_09370 [ecfT] + CSPHI_05610 [bioY] (relation type not given).

[Genes]
* CSPHI_04215: hypothetical protein [K02020]
* CSPHI_10270: hypothetical protein [K02012]
* CSPHI_10275: hypothetical protein [K02011]
* CSPHI_10280: hypothetical protein [K02010; EC 7.2.2.7]
* CSPHI_11410: hypothetical protein [K05845]
* CSPHI_11420: ABC transporter permease [K05846]
* CSPHI_11425: ABC transporter ATP-binding protein [K05847; EC 7.6.2.9]
* CSPHI_03685: ABC transporter ATP-binding protein [K10112; EC 7.5.2.-]
* CSPHI_09580: sugar ABC transporter ATP-binding protein [K10112; EC 7.5.2.-]
* CSPHI_03670: ABC transporter substrate-binding protein [K10236]
* CSPHI_09585: ABC transporter substrate-binding protein [K10236]
* CSPHI_03675: ABC transporter permease [K10237]
* CSPHI_03680: sugar ABC transporter permease [K10238]
* CSPHI_09595: sugar ABC transporter permease [K10238]
* CSPHI_10040: phosphate-binding protein [K02040]
* CSPHI_10030: phosphate ABC transporter permease [K02038]
* pstB (CSPHI_10025): phosphate ABC transporter ATP-binding protein [K02036; EC 7.3.2.1]
* CSPHI_02250: methionine ABC transporter substrate-binding protein [K02073]
* CSPHI_02240: methionine ABC transporter ATP-binding protein [K02072]
* CSPHI_02245: methionine ABC transporter ATP-binding protein [K02071]
* CSPHI_01885: ABC transporter substrate-binding protein [K15580]
* CSPHI_01890: hypothetical protein [K15580]
* CSPHI_01880: ABC transporter permease [K15581]
* CSPHI_01875: peptide ABC transporter permease [K15582]
* CSPHI_01870: ABC transporter ATP-binding protein [K10823]
* CSPHI_01645: hypothetical protein [K25286]
* CSPHI_11095: hypothetical protein [K25286]
* CSPHI_11115: hypothetical protein [K25286]
* CSPHI_11140: hypothetical protein [K25286]
* CSPHI_01620: iron ABC transporter permease [K23186]
* CSPHI_01710: hypothetical protein [K23186]
* CSPHI_11155: hypothetical protein [K23186]
* CSPHI_01615: iron ABC transporter [K23187]
* CSPHI_01715: hypothetical protein [K23187]
* CSPHI_11150: hypothetical protein [K23187]
* CSPHI_01610: ABC transporter [K23188; EC 7.2.2.17, 7.2.2.-]
* CSPHI_01730: hypothetical protein [K23188; EC 7.2.2.17, 7.2.2.-]
* CSPHI_11145: hypothetical protein [K23188; EC 7.2.2.17, 7.2.2.-]
* CSPHI_06860: hypothetical protein [K09815]
* CSPHI_06850: zinc ABC transporter permease [K09816]
* CSPHI_06855: hypothetical protein [K09817; EC 7.2.2.20]
* CSPHI_09935: cobalt transport protein CbiN [K02009]
* CSPHI_09930: cobalt ABC transporter permease [K02008]
* CSPHI_09925: hypothetical protein [K02006]
* CSPHI_05610: biotin biosynthesis protein BioY [K03523]
* CSPHI_05600: hypothetical protein [K16783]
* CSPHI_05605: cobalt ABC transporter ATP-binding protein [K16784; EC 7.6.2.-]
* CSPHI_03805: ABC transporter [K16785]
* CSPHI_09370: hypothetical protein [K16785]
* CSPHI_00420: sugar ABC transporter permease [K09690]
* CSPHI_00415: ABC transporter ATP-binding protein [K09691; EC 7.5.2.14]
* CSPHI_03095: hypothetical protein [K09813]
* CSPHI_03100: ABC transporter ATP-binding protein [K09814; EC 7.6.2.-]
* CSPHI_09215: cell division protein FtsX [K09811]
* CSPHI_09220: hypothetical protein [K09812]
* CSPHI_08785: ABC transporter ATP-binding protein [K14699; EC 7.-.-.-]
* CSPHI_09385: ABC transporter [K14699; EC 7.-.-.-]
* CSPHI_10005: ABC transporter permease [K16013]
* CSPHI_08015: ABC transporter ATP-binding protein [K18230]
